EMBL GEMs Mycoplasma pullorum B359 6: Pyruvate metabolism
Organism: Mycoplasma pullorum B359 6
8 reactions and 4 genes.
The model file names no subsystems; reactions are grouped by the subsystem or pathway that their identifiers have in BiGG, VMH, KEGG or MetaCyc, so a group may be only a fragment of its pathway.

reaction | equation | compartment | EC | gene rule | PMID
ACKr: Acetate kinase | Acetate + ATP ⇌ Acetyl phosphate + ADP | cytosol | 2.7.2.15 | WP_073372489.1 | -
PTAr: Phosphotransacetylase | Acetyl-CoA + Phosphate ⇌ Acetyl phosphate + CoA | cytosol | 2.3.1.8 | C4M82_RS01720 [WP_073372488_1] | -
ACS: Acetyl-CoA synthetase | Acetate + ATP + CoA → Acetyl-CoA + AMP + Diphosphate | cytosol | 6.2.1.1 | - | -
LDH_D: D-lactate dehydrogenase | D-Lactate + NAD+ ⇌ H+ + NADH + Pyruvate | cytosol | 1.1.1.28 | C4M82_RS02910 [WP_073372609_1] | -
POX2: Pyruvate Oxidase (2) | H+ + H2O + 1.5 O2 + Phosphate + Pyruvate → Acetyl phosphate + CO2 + 2 Hydrogen peroxide | cytosol | - | - | -
PYRDC: Pyruvate decarboxylase | H+ + Pyruvate → Acetaldehyde + CO2 | cytosol | 4.1.1.1 | - | -
ALCD2ir: Alcohol dehydrogenase  reverse rxn  acetaldehyde   ethanol | Acetaldehyde + H+ + NADH → Ethanol + NAD+ | cytosol | 1.1.1.71 | WP_073372774.1 | -
ALCD2x: Alcohol dehydrogenase (ethanol) | Ethanol + NAD+ ⇌ Acetaldehyde + H+ + NADH | cytosol | 1.1.1.71 | WP_073372774.1 | -